Cell wall organisation > cellulose
Acer truncatum, MapMan bin assignment (PLAZA 5.0)

Identifier: 21.1
Parent bin: Cell wall organisation
Child terms with annotated genes: Cell wall organisation > cellulose > cellulose synthase complex (CSC) (30); Cell wall organisation > cellulose > cellulose-hemicellulose network assembly (16); Cell wall organisation > cellulose > cellulose modification (5)

Cell wall organisation > cellulose > cellulose synthase complex (CSC) (30):
Atru.BG.22.p Atru.BG.244.p Atru.BG.52.p Atru.BG.97.p Atru.chr1.1071 Atru.chr1.1095 Atru.chr1.2728 Atru.chr1.2730 Atru.chr10.131_Atru.chr10.127_Atru.chr10.128 Atru.chr10.1585 Atru.chr11.2624 Atru.chr11.2626 Atru.chr12.1287 Atru.chr13.1710 Atru.chr13.2073 Atru.chr13.716 Atru.chr13.740 Atru.chr2.90 Atru.chr3.277 Atru.chr3.310 Atru.chr4.258 Atru.chr4.839 Atru.chr5.696 Atru.chr6.2209 Atru.chr6.2302
Atru.chr6.27 Atru.chr7.2272 Atru.chr7.2392 Atru.chr9.1949 Atru.chr9.2459

Cell wall organisation > cellulose > cellulose-hemicellulose network assembly (16):
Atru.chr4.2976, Atru.chr3.1711, Atru.chr2.3230, Atru.chr8.530, Atru.chr5.1071, Atru.chr9.498, Atru.chr9.497, Atru.chr8.529, Atru.chr11.2506, Atru.chr1.1241, Atru.chr8.2587, Atru.chr9.500, Atru.chr3.101, Atru.chr5.3209, Atru.chr9.499, Atru.chr4.2942

Cell wall organisation > cellulose > cellulose modification (5):
Atru.chr11.598 Atru.chr13.2532 Atru.chr9.2006 Atru.chr5.1105 Atru.chr11.1169
